MAB21L1: predicted functional interactions
Reactome functional interaction network. Organism: Homo sapiens.

- MAB21L1 has a predicted functional interaction (classifier score) with MAB21L2 (0.90).